LCP1
Organism: Homo sapiens

Predicted complexes listed under this subunit:
1. LCP1, DKK2 [hu.MAP3]
2. LCP1, DDX19B [hu.MAP]
3. LCP1, ALOX15, IL36RN, DDX19B [hu.MAP]